Folate biosynthesis in Gibbsiella quercinecans FRB97

Genome GCF_002291425.1 (Gammaproteobacteria); 8 of 9 orthologous groups present.

- FolE, GTP cyclohydrolase I (COG0302; EC 3.5.4.16): AWC35_RS04630 (WP_095845259.1, 220 aa)
  GTP + H2O = 7,8-dihydroneopterin 3'-triphosphate + formate + H(+)
- NIF3, GTP cyclohydrolase II (COG0327; EC 3.5.4.16): AWC35_RS05660 (WP_095845441.1, 247 aa)
  GTP + H2O = 7,8-dihydroneopterin 3'-triphosphate + formate + H(+)
- PhoA, Alkaline phosphatase (COG1785; EC 3.1.3.1): AWC35_RS02705 (WP_095844924.1, 482 aa)
  a phosphate monoester + H2O = an alcohol + phosphate
- FolB, Dihydroneopterin aldolase (COG1539; EC 4.1.2.25): AWC35_RS15675 (WP_095847170.1, 119 aa), AWC35_RS20205 (WP_095847959.1, 123 aa)
  7,8-dihydroneopterin = 6-hydroxymethyl-7,8-dihydropterin + glycolaldehyde
- FolK, 7,8-dihydro-6-hydroxymethylpterin-pyrophosphokinase (COG0801; EC 2.7.6.3): AWC35_RS16485 (WP_095847312.1, 164 aa)
  6-hydroxymethyl-7,8-dihydropterin + ATP = (7,8-dihydropterin-6-yl)methyl diphosphate + AMP + H(+)
- FolP, Dihydropteroate synthase (COG0294; EC 2.5.1.15): AWC35_RS09500 (WP_095846108.1, 278 aa)
  (7,8-dihydropterin-6-yl)methyl diphosphate + 4-aminobenzoate = 7,8-dihydropteroate + diphosphate
- FolC, Folylpolyglutamate synthase/Dihydrofolate synthase (COG0285; EC 6.3.2.12;EC 6.3.2.17): AWC35_RS20155 (WP_095847950.1, 421 aa)
  7,8-dihydropteroate + L-glutamate + ATP = 7,8-dihydrofolate + ADP + phosphate + H(+); (6S)-5,6,7,8-tetrahydrofolyl-(gamma-L-Glu)(n) + L-glutamate + ATP = (6S)-5,6,7,8-tetrahydrofolyl-(gamma-L-Glu)(n+1) + ADP + phosphate + H(+)
- FolA, Dihydrofolate reductase (COG0262; EC 1.5.1.3): AWC35_RS09010 (WP_095846025.1, 160 aa)
  (6S)-5,6,7,8-tetrahydrofolate + NADP(+) = 7,8-dihydrofolate + NADPH + H(+)
Not found in this genome: FolE2 (COG1469)
